Organism: Solanum lycopersicum. PlantSEED functional roles with their genes and reactions; genes were assigned by protein similarity to curated Arabidopsis enzymes.

2-C-methyl-D-erythritol 4-phosphate cytidylyltransferase (EC 2.7.7.60)
  genes: LOC101251334 (Solyc01g102820.2.1)
  CTP + H+ + 2-C-methyl-D-erythritol4-phosphate <=> PPi + 4--cytidine5-diphospho-2-C-methyl-D-erythritol
4-diphosphocytidyl-2-C-methyl-D-erythritol kinase (EC 2.7.1.148)
  genes: ispE (Solyc01g009010.2.1)
  ATP + 4--cytidine5-diphospho-2-C-methyl-D-erythritol <=> ADP + H+ + 2-phospho-4--cytidine5-diphospho-2-C-methyl-D-erythritol
1-deoxy-D-xylulose 5-phosphate synthase (EC 2.2.1.7)
  genes: dxs2 (Solyc11g010850.1.1), DXS (Solyc01g067890.2.1), LOC101260957 (Solyc08g066950.2.1)
  Pyruvate + H+ + Glyceraldehyde3-phosphate <=> CO2 + 1-deoxy-D-xylulose5-phosphate
1-deoxy-D-xylulose 5-phosphate reductoisomerase (EC 1.1.1.267)
  genes: LOC101244733 (Solyc02g081080.2.1), DXR (Solyc03g114340.2.1)
  NADP + 2-C-methyl-D-erythritol4-phosphate <=> NADPH + H+ + 1-deoxy-D-xylulose5-phosphate
4-hydroxy-3-methylbut-2-enyl diphosphate reductase (EC 1.17.1.2)
  genes: HDR (Solyc01g109300.2.1)
  NADH + H+ + 1-Hydroxy-2-methyl-2-butenyl 4-diphosphate => H2O + NAD + Isopentenyldiphosphate
  NADH + H+ + 1-Hydroxy-2-methyl-2-butenyl 4-diphosphate => H2O + NAD + DMAPP
  NADPH + H+ + 1-Hydroxy-2-methyl-2-butenyl 4-diphosphate => H2O + NADP + DMAPP
  NADPH + H+ + 1-Hydroxy-2-methyl-2-butenyl 4-diphosphate => H2O + NADP + Isopentenyldiphosphate
Isopentenyl-diphosphate delta-isomerase (EC 5.3.3.2)
  genes: IDI2 (Solyc05g055760.2.1), IDI1 (Solyc04g056390.2.1)
  Isopentenyldiphosphate <=> DMAPP
1-hydroxy-2-methyl-2-(E)-butenyl 4-diphosphate synthase (EC 1.17.7.1)
  genes: HDS (Solyc11g069380.1.1)
  H2O + 1-Hydroxy-2-methyl-2-butenyl 4-diphosphate + 2 Oxidized-ferredoxins <=> H+ + 2-C-methyl-D-erythritol2-4-cyclodiphosphate + 2 Reduced-ferredoxins
2-C-methyl-D-erythritol 2,4-cyclodiphosphate synthase (EC 4.6.1.12)
  genes: ISPF (Solyc08g081570.2.1)
  CMP + 2-C-methyl-D-erythritol2-4-cyclodiphosphate => 2-phospho-4--cytidine5-diphospho-2-C-methyl-D-erythritol

PlantSEED subsystem: Isoprenoid biosynthesis, nonmevalonate branch.
Class: Cofactors
MetaCyc pathways covered: methylerythritol phosphate pathway I